A KEGG organism pathway
Organism: Streptococcus cristatus (Prokaryotes > Bacteria > Bacilli > Streptococcus)
Derived from the reference map by orthology, which does not show that the pathway is active here.

## Reaction sequence 1 (genes listed for only part of it)
1) L-Aspartate => 4-Phospho-L-aspartate. ATP + L-Aspartate <=> ADP + 4-Phospho-L-aspartate (R00480, EC 2.7.2.4). Catalysed by aspartate kinase: I872_08945.
2) 4-Phospho-L-aspartate => L-Aspartate 4-semialdehyde. L-Aspartate 4-semialdehyde + Orthophosphate + NADP+ <=> 4-Phospho-L-aspartate + NADPH + H+ (R02291, EC 1.2.1.11). Catalysed by aspartate-semialdehyde dehydrogenase: I872_04660.
3) L-Aspartate 4-semialdehyde => (2S,4S)-4-Hydroxy-2,3,4,5-tetrahydrodipicolinate. L-Aspartate 4-semialdehyde + Pyruvate <=> (2S,4S)-4-Hydroxy-2,3,4,5-tetrahydrodipicolinate + H2O (R10147, EC 4.3.3.7). Catalysed by 4-hydroxy-tetrahydrodipicolinate synthase: I872_04655.
4) (2S,4S)-4-Hydroxy-2,3,4,5-tetrahydrodipicolinate => 2,3,4,5-Tetrahydrodipicolinate. 2,3,4,5-Tetrahydrodipicolinate + NAD+ + H2O <=> (2S,4S)-4-Hydroxy-2,3,4,5-tetrahydrodipicolinate + NADH + H+ (R04198, EC 1.17.1.8). Catalysed by 4-hydroxy-tetrahydrodipicolinate reductase: I872_05225. Alternatively: 2,3,4,5-Tetrahydrodipicolinate + NADP+ + H2O <=> (2S,4S)-4-Hydroxy-2,3,4,5-tetrahydrodipicolinate + NADPH + H+ (R04199, EC 1.17.1.8). Catalysed by 4-hydroxy-tetrahydrodipicolinate reductase: I872_05225.
5) 2,3,4,5-Tetrahydrodipicolinate => N-Acetyl-L-2-amino-6-oxopimelate. Reaction R04364. No gene is listed for this step.
6) N-Acetyl-L-2-amino-6-oxopimelate => N6-Acetyl-LL-2,6-diaminoheptanedioate. N6-Acetyl-LL-2,6-diaminoheptanedioate + 2-Oxoglutarate <=> N-Acetyl-L-2-amino-6-oxopimelate + L-Glutamate (R04467, EC 2.6.1.-). Catalysed by aminotransferase: I872_00095.
7) N6-Acetyl-LL-2,6-diaminoheptanedioate <=> LL-2,6-Diaminoheptanedioate. N6-Acetyl-LL-2,6-diaminoheptanedioate + H2O <=> Acetate + LL-2,6-Diaminoheptanedioate (R02733, EC 3.5.1.47). Catalysed by N-acetyldiaminopimelate deacetylase: I872_09570.
8) LL-2,6-Diaminoheptanedioate <=> meso-2,6-Diaminoheptanedioate. Reaction R02735. No gene is listed for this step.
9) meso-2,6-Diaminoheptanedioate => L-Lysine. meso-2,6-Diaminoheptanedioate <=> L-Lysine + CO2 (R00451, EC 4.1.1.20). Catalysed by diaminopimelate decarboxylase: I872_07545.

## Reaction sequence 2 (genes listed for only part of it)
1) L-Aspartate => 4-Phospho-L-aspartate. Reaction R00480 (I872_08945), as in step 1 of reaction sequence 1.
2) 4-Phospho-L-aspartate => L-Aspartate 4-semialdehyde. Reaction R02291 (I872_04660), as in step 2 of reaction sequence 1.
3) L-Aspartate 4-semialdehyde => (2S,4S)-4-Hydroxy-2,3,4,5-tetrahydrodipicolinate. Reaction R10147 (I872_04655), as in step 3 of reaction sequence 1.
4) (2S,4S)-4-Hydroxy-2,3,4,5-tetrahydrodipicolinate => 2,3,4,5-Tetrahydrodipicolinate. Reaction R04198 (I872_05225), as in step 4 of reaction sequence 1. Alternatively: Reaction R04199 (I872_05225), as in step 4 of reaction sequence 1.
5) 2,3,4,5-Tetrahydrodipicolinate => N-Succinyl-2-L-amino-6-oxoheptanedioate. Succinyl-CoA + 2,3,4,5-Tetrahydrodipicolinate + H2O <=> CoA + N-Succinyl-2-L-amino-6-oxoheptanedioate (R04365, EC 2.3.1.117). Catalysed by 2,3,4,5-tetrahydropyridine-2,6-dicarboxylate N-succinyltransferase: I872_09575.
6) N-Succinyl-2-L-amino-6-oxoheptanedioate <=> N-Succinyl-LL-2,6-diaminoheptanedioate. Reaction R04475. No gene is listed for this step.
7) N-Succinyl-LL-2,6-diaminoheptanedioate => LL-2,6-Diaminoheptanedioate. N-Succinyl-LL-2,6-diaminoheptanedioate + H2O <=> Succinate + LL-2,6-Diaminoheptanedioate (R02734, EC 3.5.1.18). Catalysed by succinyl-diaminopimelate desuccinylase: I872_08360.
8) LL-2,6-Diaminoheptanedioate <=> meso-2,6-Diaminoheptanedioate. Reaction R02735. No gene is listed for this step.
9) meso-2,6-Diaminoheptanedioate => L-Lysine. Reaction R00451 (I872_07545), as in step 9 of reaction sequence 1.

## Further reactions
* UDP-N-acetylmuramoyl-L-alanyl-gamma-D-glutamyl-meso-2,6-diaminopimelate => UDP-N-acetylmuramoyl-L-alanyl-D-glutamyl-6-carboxy-L-lysyl-D-alanyl-D-alanine. ATP + UDP-N-acetylmuramoyl-L-alanyl-gamma-D-glutamyl-meso-2,6-diaminopimelate + D-Alanyl-D-alanine <=> ADP + Orthophosphate + UDP-N-acetylmuramoyl-L-alanyl-D-glutamyl-6-carboxy-L-lysyl-D-alanyl-D-alanine (R04617, EC 6.3.2.10). Catalysed by UDP-N-acetylmuramoyl-tripeptide--D-alanyl-D-alanine ligase: I872_02220.
* L-Homoserine <=> L-Aspartate 4-semialdehyde. L-Homoserine + NAD+ <=> L-Aspartate 4-semialdehyde + NADH + H+ (R01773, EC 1.1.1.3). Catalysed by homoserine dehydrogenase: I872_03580.
* L-Homoserine <=> L-Aspartate 4-semialdehyde. L-Homoserine + NADP+ <=> L-Aspartate 4-semialdehyde + NADPH + H+ (R01775, EC 1.1.1.3). Catalysed by homoserine dehydrogenase: I872_03580.

The pathway described above: Lysine biosynthesis - Streptococcus cristatus
KEGG pathway soi00300
Class: Metabolism > Amino acid metabolism
